Lipoprotein biosynthesis (N-acyl transfer) in Salegentibacter agarivorans

Class: Protein modification. Proteins placed by automatic annotation (unreviewed entries).

Member: apolipoprotein N-acyltransferase (EC 2.3.1.269). Genes: lnt (SAMN04488033_10756, A0A1I2L4N2)
  N-terminal S-1,2-diacyl-sn-glyceryl-L-cysteinyl-[lipoprotein] + a glycerophospholipid = N-acyl-S-1,2-diacyl-sn-glyceryl-L-cysteinyl-[lipoprotein] + a 2-acyl-sn-glycero-3-phospholipid + H(+) [RHEA:48228]
